# Carbohydrate-Binding Module family CBM96

CAZy family.
Activities in Family: alginate binding
Note: Created after Ji et al. 2023 [PMID=36592931] who demonstrated the alginate binding property and solved the structure of the CBM96 module in the Dp0100 protein of Defluviitalea phaphyphila Alg1. Modules found with a large diversity of GH and PL families